Menaquinone biosynthesis in Rhinopithecus roxellana

Class: Quinol/quinone metabolism. Proteins placed by automatic annotation (unreviewed entries).

Member: 4-hydroxybenzoate polyprenyltransferase (EC 2.5.1.39). Genes: UBIAD1 (A0A2K6NYC1)
  menadiol + (2E,6E,10E)-geranylgeranyl diphosphate = menaquinol-4 + diphosphate [RHEA:74083]
  all-trans-decaprenyl diphosphate + 4-hydroxybenzoate = 4-hydroxy-3-(all-trans-decaprenyl)benzoate + diphosphate [RHEA:44564]
